Organism: Actinoplanes philippinensis. Proteins placed by automatic annotation (unreviewed entries).

Sub-pathway: UDP-alpha-D-glucuronate from UDP-alpha-D-glucose
Step 1 of 1: UDP-glucose 6-dehydrogenase (EC 1.1.1.22). Genes: SAMN05421541_107291 (A0A1I2H034)
  UDP-alpha-D-glucose + 2 NAD(+) + H2O = UDP-alpha-D-glucuronate + 2 NADH + 3 H(+) [RHEA:23596]

Pathway: UDP-alpha-D-glucuronate biosynthesis (nucleotide-sugar biosynthesis) in Actinoplanes philippinensis.
